A KEGG organism pathway
Organism: Miniopterus natalensis (Natal long-fingered bat) (Eukaryotes > Animals > Mammals > Chiroptera)
The steps and any description are KEGG's general ones. This genome's genes are matched to them by orthology.

Interactions and regulation (reference wiring, genes placed by orthology)
* 107531685 [TRAV] binds ZAP70.
* ZAP70 activates LAT by phosphorylation.
* LAT activates PLCG1.
* PRKCQ activates CARD10/CARD11/CARD14 by phosphorylation.
* IL1B activates IL1R1.
* IL1R1 activates the complex of IRAK1/IRAK4 + MYD88 + TRAF6.
* The complex of IRAK1/IRAK4 + MYD88 + TRAF6 activates the complex of TAB1/TAB2/TAB3 + MAP3K7.
* SYK activates BTK by phosphorylation.
* The complex of BTK + BLNK activates PLCG2.
* PRKCB activates CARD10/CARD11/CARD14 by phosphorylation.
* TNF activates TNFRSF1A.
* TNFRSF1A activates the complex of TRAF2/TRAF5 + RIPK1 + TRADD.
* The complex of TRAF2/TRAF5 + RIPK1 + TRADD activates the complex of TAB1/TAB2/TAB3 + MAP3K7.
* EDA activates EDAR.
* EDAR binds EDARADD.
* EDARADD binds TRAF6.
* TRAF6 activates the complex of TAB1/TAB2/TAB3 + MAP3K7.
* EDA activates EDA2R.
* EDA2R binds the complex of TRAF3 + TRAF6.
* The complex of TRAF3 + TRAF6 activates the complex of TAB1/TAB2/TAB3 + MAP3K7.
* BIRC2/107532418 [BIRC2_3] ubiquitinates RIPK1.
* CYLD inhibits TRAF6.
* MAP3K7 activates IKBKB by phosphorylation.
* IKBKB phosphorylates NFKBIA.
* NFKBIA dissociates from the complex of NFKB1 + RELA.
* The complex of NFKB1 + RELA induces expression of BIRC2/107532418 [BIRC2_3], XIAP, BCL2L1, BCL2, GADD45A/GADD45B, TRAF1/TRAF2, BCL2A1, NFKB2, CXCL8, IL1B, TNF, TNFAIP3, NFKBIA, PTGS2, CCL4, 107534487 [CXCL1_2_3] and VCAM1.
* NFKB1 induces expression of CFLAR.
* CD14 activates TLR4.
* TLR4 activates the complex of TIRAP + MYD88 and the complex of TICAM2 + TICAM1.
* The complex of TICAM2 + TICAM1 activates the complex of RIPK1 + TRAF6.
* The complex of RIPK1 + TRAF6 activates the complex of TAB1/TAB2/TAB3 + MAP3K7.
* The complex of TIRAP + MYD88 activates the complex of IRAK1/IRAK4 + TRAF6.
* The complex of IRAK1/IRAK4 + TRAF6 activates the complex of TAB1/TAB2/TAB3 + MAP3K7.
* TRIM25/107536573 [TRIM25] ubiquitinates RIGI.
* RIGI activates TRAF2/TRAF6.
* TRAF2/TRAF6 activates the complex of TAB1/TAB2/TAB3 + MAP3K7.
* PPP1R13L inhibits RELA.
* CD40LG activates CD40.
* CD40 binds TRAF6 and the complex of TRAF2 + TRAF3.
* The complex of TRAF2 + TRAF3 activates MAP3K14.
* MAP3K14 activates CHUK by phosphorylation.
* CHUK activates NFKB2 by phosphorylation.
* BIRC2/107532418 [BIRC2_3] ubiquitinates TRAF3.
* CSNK2A1/CSNK2A2/CSNK2B phosphorylates NFKBIA.
* NFKBIA dissociates from the complex of NFKB1 + RELA.
* The complex of NFKB1 + RELA induces expression of BCL2L1 and BCL2A1.
* NFKBIA dissociates from the complex of NFKB1 + RELA.
* The complex of NFKB1 + RELA induces expression of PLAU and BCL2L1.
* TNFSF11 activates TNFRSF11A.
* TNFRSF11A binds the complex of TRAF6 + TRAF2.
* The complex of TRAF6 + TRAF2 activates MAP3K14 and the complex of TAB1/TAB2/TAB3 + MAP3K7.
* LTA activates LTBR.
* LTBR binds the complex of TRAF2 + TRAF5 and the complex of TRAF2 + TRAF3.
* The complex of TRAF2 + TRAF5 activates MAP3K14.
* MAP3K14 activates the complex of TAB1/TAB2/TAB3 + MAP3K7.
* The complex of TRAF2 + TRAF3 activates MAP3K14.
* TNFSF14 activates LTBR.
* EDA2R binds the complex of TRAF3 + TRAF6.
* The complex of TRAF3 + TRAF6 activates MAP3K14.
* The complex of TRAF2 + TRAF3 activates MAP3K14 and BTK.
* BTK activates the complex of IKBKG + CHUK + IKBKB.
* The complex of RELB + NFKB2 induces expression of 107532583 [CCL13], CCL19, CCL21, CXCL12, TNFSF13B and ICAM1.

Genes
* PLCG1 (107542131): 1-phosphatidylinositol 4,5-bisphosphate phosphodiesterase gamma-1 [K01116; EC 3.1.4.11]
* PLAU (107545793): urokinase-type plasminogen activator [K01348; EC 3.4.21.73]
* BCL2 (107545431): apoptosis regulator Bcl-2 [K02161]
* BCL2A1 (107539260): hematopoietic Bcl-2-related protein A1 [K02162]
* NFKB1 (107545508): nuclear factor NF-kappa-B p105 subunit isoform X1 [K02580]
* RIPK1 (107542939): receptor-interacting serine/threonine-protein kinase 1 [K02861; EC 2.7.11.1]
* CSNK2A1 (107527770): casein kinase II subunit alpha [K03097; EC 2.7.11.1]
* CSNK2A2 (107532190): casein kinase II subunit alpha' [K03097; EC 2.7.11.1]
* CSNK2B (107539010): casein kinase II subunit beta [K03115]
* TNF (107538974): tumor necrosis factor [K03156]
* TNFRSF1A (107544039): tumor necrosis factor receptor superfamily member 1A [K03158]
* LTBR (107543972): LOW QUALITY PROTEIN: tumor necrosis factor receptor superfamily member 3 [K03159]
* CD40 (107530873): tumor necrosis factor receptor superfamily member 5 isoform X1 [K03160]
* CD40LG (107539933): CD40 ligand [K03161]
* TRADD (107537536): tumor necrosis factor receptor type 1-associated DEATH domain protein [K03171]
* TRAF1 (107537677): TNF receptor-associated factor 1 [K03172]
* TRAF2 (107536208): TNF receptor-associated factor 2 [K03173; EC 2.3.2.27]
* TRAF3 (107538601): TNF receptor-associated factor 3 [K03174]
* TRAF6 (107531990): TNF receptor-associated factor 6 [K03175; EC 2.3.2.27]
* IL1R1 (107532712): interleukin-1 receptor type 1 isoform X1 [K04386]
* CD14 (107537994): monocyte differentiation antigen CD14 [K04391]
* GADD45A (107533887): growth arrest and DNA damage-inducible protein GADD45 alpha [K04402]
* GADD45B (107534560): growth arrest and DNA damage-inducible protein GADD45 beta [K04402]
* TAB1 (107531263): TGF-beta-activated kinase 1 and MAP3K7-binding protein 1 isoform X1 [K04403]
* TAB2 (107545742): TGF-beta-activated kinase 1 and MAP3K7-binding protein 2 [K04404]
* MAP3K7 (107533446): mitogen-activated protein kinase kinase kinase 7 isoform X1 [K04427; EC 2.7.11.25]
* MAP3K14 (107528876): mitogen-activated protein kinase kinase kinase 14 [K04466; EC 2.7.11.25]
* CHUK (107542599): inhibitor of nuclear factor kappa-B kinase subunit alpha isoform X1 [K04467; EC 2.7.11.10]
* NFKB2 (107542628): nuclear factor NF-kappa-B p100 subunit isoform X1 [K04469]
* IL1B (107528631): interleukin-1 beta [K04519]
* BCL2L1 (107527777): bcl-2-like protein 1 [K04570]
* CFLAR (107533941): CASP8 and FADD-like apoptosis regulator [K04724]
* XIAP (107524984): E3 ubiquitin-protein ligase XIAP [K04725; EC 2.3.2.27]
* ATM (107541208): serine-protein kinase ATM isoform X1 [K04728; EC 2.7.11.1]
* MYD88 (107524328): myeloid differentiation primary response protein MyD88 [K04729]
* IRAK1 (107538794): interleukin-1 receptor-associated kinase 1 [K04730; EC 2.7.11.1]
* IRAK4 (107528202): interleukin-1 receptor-associated kinase 4 isoform X1 [K04733; EC 2.7.11.1]
* NFKBIA (107526117): NF-kappa-B inhibitor alpha [K04734]
* RELA (107533544): transcription factor p65 [K04735]
* TNFRSF11A (107545409): tumor necrosis factor receptor superfamily member 11A [K05147]
* EDAR (107528723): tumor necrosis factor receptor superfamily member EDAR [K05162]
* EDA2R (107530220): tumor necrosis factor receptor superfamily member 27 isoform X1 [K05163]
* LBP (107542152): lipopolysaccharide-binding protein [K05399]
* LY96 (107539504): lymphocyte antigen 96 isoform X1 [K05400]
* TIRAP (107530599): toll/interleukin-1 receptor domain-containing adapter protein [K05403]
* TICAM2 (107546513): TIR domain-containing adapter molecule 2 [K05409]
* LTA (107539004): lymphotoxin-alpha [K05468]
* TNFSF11 (107531354): tumor necrosis factor ligand superfamily member 11 [K05473]
* TNFSF13B (107530196): tumor necrosis factor ligand superfamily member 13B [K05476]
* TNFSF14 (107525752): tumor necrosis factor ligand superfamily member 14 isoform X1 [K05477]
* EDA (107532906): ectodysplasin-A isoform X1 [K05480]
* 107534487: permeability factor 2-like [K05505]
* CCL19 (107544862): C-C motif chemokine 19 [K05512]
* TICAM1 (107525658): TIR domain-containing adapter molecule 1 [K05842]
* LYN (107533160): tyrosine-protein kinase Lyn isoform X1 [K05854; EC 2.7.10.2]
* SYK (107529171): tyrosine-protein kinase SYK isoform X1 [K05855; EC 2.7.10.2]
* LCK (107542423): tyrosine-protein kinase Lck [K05856; EC 2.7.10.2]
* PLCG2 (107524904): 1-phosphatidylinositol 4,5-bisphosphate phosphodiesterase gamma-2 [K05859; EC 3.1.4.11]
* ICAM1 (107533247): intercellular adhesion molecule 1 [K06490]
* VCAM1 (107530679): vascular cell adhesion protein 1 [K06527]
* IKBKB (107523913): inhibitor of nuclear factor kappa-B kinase subunit beta isoform X1 [K07209; EC 2.7.11.10]
* IKBKG (107544156): NF-kappa-B essential modulator [K07210]
* ZAP70 (107543924): tyrosine-protein kinase ZAP-70 [K07360; EC 2.7.10.2]
* LAT (107541020): LOW QUALITY PROTEIN: linker for activation of T-cells family member 1 [K07362]
* CARD11 (107541160): caspase recruitment domain-containing protein 11 [K07367]
* BCL10 (107543203): B-cell lymphoma/leukemia 10 isoform X1 [K07368]
* MALT1 (107545444): mucosa-associated lymphoid tissue lymphoma translocation protein 1 isoform X1 [K07369; EC 3.4.22.-]
* BTK (107524029): tyrosine-protein kinase BTK [K07370; EC 2.7.10.2]
* BLNK (107542602): B-cell linker protein [K07371]
* CYLD (107531025): ubiquitin carboxyl-terminal hydrolase CYLD [K08601; EC 3.4.19.12]
* RELB (107536743): transcription factor RelB [K09253]
* TRAF5 (107538857): TNF receptor-associated factor 5 [K09849]
* CXCL8 (107534494): interleukin-8 [K10030]
* CXCL12 (107532553): stromal cell-derived factor 1 [K10031]
* PIDD1 (107542350): p53-induced death domain-containing protein 1 [K10130]
* TLR4 (107537636): toll-like receptor 4 [K10160]
* UBE2I (107533411): ubiquitin-conjugating enzyme E2 I [K10577]
* TRIM25 (107532719): E3 ubiquitin/ISG15 ligase TRIM25 [K10652; EC 2.3.2.27]
* 107536573: tripartite motif-containing protein 25 [K10652; EC 2.3.2.27]
* 107531685: uncharacterized protein LOC107531685 [K10784]
* TNFAIP3 (107530982): tumor necrosis factor alpha-induced protein 3 [K11859; EC 3.4.19.12]
* PTGS2 (107546245): prostaglandin G/H synthase 2 [K11987; EC 1.14.99.1]
* RIGI (107544982): probable ATP-dependent RNA helicase DDX58 [K12646; EC 5.6.2.6]
* TAB3 (107534451): TGF-beta-activated kinase 1 and MAP3K7-binding protein 3 isoform X1 [K12793]
* CCL4 (107528848): C-C motif chemokine 4 [K12964]
* BIRC2 (107532417): baculoviral IAP repeat-containing protein 2 [K16060]
* 107532418: baculoviral IAP repeat-containing protein 3-like [K16060]
* CCL21 (107544860): C-C motif chemokine 21 [K16062]
* PIAS4 (107525640): E3 SUMO-protein ligase PIAS4 isoform X1 [K16065; EC 2.3.2.27]
* ERC1 (107546434): ELKS/RAB6-interacting/CAST family member 1 [K16072]
* 107532583: C-C motif chemokine 13-like isoform X1 [K16595]
* PRKCQ (107542460): protein kinase C theta type [K18052; EC 2.7.11.13]
* PRKCB (107544745): protein kinase C beta type [K19662; EC 2.7.11.13]
* CARD10 (107544685): caspase recruitment domain-containing protein 10 [K20912]
* CARD14 (107532057): caspase recruitment domain-containing protein 14 [K20913]
* EDARADD (107527205): ectodysplasin-A receptor-associated adapter protein [K23324]
* PARP1 (107543626): poly [ADP-ribose] polymerase 1 isoform X1 [K24070; EC 2.4.2.30]
* PPP1R13L (107536737): relA-associated inhibitor [K27356]

This pathway is NF-kappa B signaling pathway - Miniopterus natalensis (Natal long-fingered bat).
KEGG pathway mna04064
Class: Environmental Information Processing > Signal transduction

Nuclear factor-kappa B (NF-kappa B) is the generic name of a family of transcription factors that function as dimers and regulate genes involved in immunity, inflammation and cell survival. There are several pathways leading to NF-kappa B-activation. The canonical pathway is induced by tumour necrosis factor-alpha (TNF-alpha), interleukin-1 (IL-1) or byproducts of bacterial and viral infections. This pathway relies on IKK- mediated IkappaB-alpha phosphorylation on Ser32 and 36, leading to its degradation, which allows the p50/p65 NF-kappa B dimer to enter the nucleus and activate gene transcription. Atypical pathways are IKK-independent and rely on phosphorylation of IkappaB-alpha on Tyr42 or on Ser residues in IkappaB-alpha PEST domain. The non-canonical pathway is triggered by particular members of the TNFR superfamily, such as lymphotoxin-beta (LT-beta) or BAFF. It involves NIK and IKK-alpha-mediated p100 phosphorylation and processing to p52, resulting in nuclear translocation of p52/RelB heterodimers.
